One subsystem of Vibrio-natriegens-ATCC_14048-M9 (27410/27410-2020-group-project-group-7_vibrio-natriegens), a genome-scale metabolic model of Vibrio natriegens NBRC 15636 = ATCC 14048 = DSM 759: 61 reactions and 38 genes.
The model file names no subsystems; reactions are grouped by the subsystem or pathway that their identifiers have in BiGG, VMH, KEGG or MetaCyc, so a group may be only a fragment of its pathway.

1. Acyl-CoA dehydrogenase (butanoyl-CoA), EC 1.3.99.3
   Butanoyl-CoA + FAD <-> Crotonoyl-CoA + FADH2  (cytosol)
   Genes: WP_020333001.1 or WP_020335125.1 or WP_020336012.1

2. 3-hydroxyacyl-CoA dehydratase (3-hydroxybutanoyl-CoA), EC 4.2.1.55
   (S)-3-Hydroxybutanoyl-CoA <-> Crotonoyl-CoA + H2O  (cytosol)
   Genes: WP_014230439.1 or WP_020333788.1 or WP_020334579.1 or WP_020336011.1

3. Acyl-CoA dehydrogenase (hexanoyl-CoA), EC 1.3.99.3
   FAD + Hexanoyl-CoA (n-C6:0CoA) <-> FADH2 + Trans-Hex-2-enoyl-CoA  (cytosol)
   Genes: WP_020333001.1 or WP_020335125.1 or WP_020336012.1

4. 3-hydroxyacyl-CoA dehydratase (3-hydroxyhexanoyl-CoA), EC 4.2.1.74
   (S)-3-Hydroxyhexanoyl-CoA <-> H2O + Trans-Hex-2-enoyl-CoA  (cytosol)
   Genes: WP_014230439.1 or WP_020333788.1 or WP_020334579.1 or WP_020336011.1

5. Acyl-CoA dehydrogenase (octanoyl-CoA), EC 1.3.99.3
   FAD + Octanoyl-CoA (n-C8:0CoA) <-> FADH2 + Trans-Oct-2-enoyl-CoA  (cytosol)
   Genes: WP_020333001.1 or WP_020335125.1 or WP_020336012.1

6. 3-hydroxyacyl-CoA dehydratase (3-hydroxyoctanoyl-CoA), EC 4.2.1.74
   (S)-3-Hydroxyoctanoyl-CoA <-> H2O + Trans-Oct-2-enoyl-CoA  (cytosol)
   Genes: WP_014230439.1 or WP_020333788.1 or WP_020334579.1 or WP_020336011.1

7. Acyl-CoA dehydrogenase (dodecanoyl-CoA), EC 1.3.99.3
   Dodecanoyl-CoA (n-C12:0CoA) + FAD -> Trans-Dodec-2-enoyl-CoA + FADH2  (cytosol)
   Genes: WP_020333001.1 or WP_020335125.1 or WP_020336012.1

8. 3-hydroxyacyl-CoA dehydratase (3-hydroxydodecanoyl-CoA), EC 4.2.1.74
   (S)-3-Hydroxydodecanoyl-CoA <-> Trans-Dodec-2-enoyl-CoA + H2O  (cytosol)
   Genes: WP_014230439.1 or WP_020333788.1 or WP_020334579.1 or WP_020336011.1

9. Acyl-CoA dehydrogenase (tetradecanoyl-CoA), EC 1.3.99.3
   FAD + Tetradecanoyl-CoA (n-C14:0CoA) <-> FADH2 + Trans-Tetradec-2-enoyl-CoA  (cytosol)
   Genes: WP_020333001.1 or WP_020335125.1 or WP_020336012.1

10. 3-cis-2-trans-enoyl-CoA isomerase, EC 5.3.3.8
   Tetradecenoyl-CoA (n-C14:1CoA) <-> Trans-Tetradec-2-enoyl-CoA  (cytosol)
   Genes: WP_014230439.1 or WP_014230768.1 or WP_020333788.1 or WP_020336011.1

11. 3-hydroxyacyl-CoA dehydratase (3-hydroxytetradecanoyl-CoA), EC 4.2.1.74
   (S)-3-Hydroxytetradecanoyl-CoA <-> H2O + Trans-Tetradec-2-enoyl-CoA  (cytosol)
   Genes: WP_014230439.1 or WP_020333788.1 or WP_020334579.1 or WP_020336011.1

12. Acyl-CoA dehydrogenase (octadecanoyl-CoA)
   FAD + Stearoyl-CoA (n-C18:0CoA) <-> FADH2 + Trans-Octadec-2-enoyl-CoA  (cytosol)
   Genes: WP_020335125.1 or WP_020336012.1

13. 3-cis-2-trans-enoyl-CoA isomerase, EC 5.3.3.8
   Octadecenoyl-CoA (n-C18:1CoA) <-> Trans-Octadec-2-enoyl-CoA  (cytosol)
   Genes: WP_014230439.1 or WP_014230768.1 or WP_020333788.1 or WP_020336011.1

14. 3-hydroxyacyl-CoA dehydratase (3-hydroxyoctadecanoyl-CoA), EC 4.2.1.134
   (S)-3-Hydroxyoctadecanoyl-CoA <-> H2O + Trans-Octadec-2-enoyl-CoA  (cytosol)
   Genes: WP_014230439.1 or WP_020333788.1 or WP_020334579.1 or WP_020336011.1

15. 3-cis-2-trans-enoyl-CoA isomerase, EC 5.3.3.8
   Hexadecenoyl-CoA (n-C16:1CoA) <-> Trans-Hexadec-2-enoyl-CoA  (cytosol)
   Genes: WP_014230439.1 or WP_014230768.1 or WP_020333788.1 or WP_020336011.1

16. Acyl-CoA dehydrogenase (hexadecanoyl-CoA), EC 1.3.99.3
   FAD + Palmitoyl-CoA (n-C16:0CoA) <-> FADH2 + Trans-Hexadec-2-enoyl-CoA  (cytosol)
   Genes: WP_020333001.1 or WP_020335125.1 or WP_020336012.1

17. 3-hydroxyacyl-CoA dehydratase (3-hydroxyhexadecanoyl-CoA), EC 4.2.1.74
   (S)-3-Hydroxyhexadecanoyl-CoA <-> H2O + Trans-Hexadec-2-enoyl-CoA  (cytosol)
   Genes: WP_014230439.1 or WP_020333788.1 or WP_020334579.1 or WP_020336011.1

18. Acetyl-CoA C-acetyltransferase, EC 2.3.1.9
   2 Acetyl-CoA <-> Acetoacetyl-CoA + CoA  (cytosol)
   Genes: WP_020333587.1 or WP_020333785.1 or WP_020334580.1 or WP_031779209.1 or WP_061778630.1

19. 3-hydroxyacyl-CoA dehydrogenase (acetoacetyl-CoA), EC 1.1.1.35
   Acetoacetyl-CoA + H+ + NADH <-> (S)-3-Hydroxybutanoyl-CoA + NAD+  (cytosol)
   Genes: WP_014230439.1 or WP_020334579.1

20. 3-hydroxyacyl-CoA dehydrogenase (acetoacetyl-CoA), EC 1.1.1.35
   (S)-3-Hydroxybutanoyl-CoA + NAD+ -> Acetoacetyl-CoA + H+ + NADH  (cytosol)
   Genes: WP_014230439.1 or WP_014230768.1 or WP_020334579.1

21. 3-ketoacyl-CoA thiolase, EC 2.3.1.9
   Acetoacetyl-CoA + CoA -> 2 Acetyl-CoA  (cytosol)
   Genes: WP_020333587.1 or WP_020333785.1 or WP_020334580.1

22. Acetyl-CoA C-acyltransferase (butanoyl-CoA) (r), EC 2.3.1.9
   Acetyl-CoA + Butanoyl-CoA <-> 3-Oxohexanoyl-CoA + CoA  (cytosol)
   Genes: WP_020333587.1 or WP_020333785.1 or WP_020334580.1 or WP_031779209.1

23. 3-hydroxyacyl-CoA dehydrogenase (3-oxohexanoyl-CoA), EC 1.1.1.35
   3-Oxohexanoyl-CoA + H+ + NADH <-> (S)-3-Hydroxyhexanoyl-CoA + NAD+  (cytosol)
   Genes: WP_014230439.1 or WP_020334579.1

24. 3-hydroxyacyl-CoA dehydrogenase (3-oxohexanoyl-CoA), EC 1.1.1.35
   (S)-3-Hydroxyhexanoyl-CoA + NAD+ -> 3-Oxohexanoyl-CoA + H+ + NADH  (cytosol)
   Genes: WP_014230439.1 or WP_014230768.1 or WP_020334579.1

25. Acetyl-CoA C-acyltransferase (hexanoyl-CoA) (r), EC 2.3.1.9
   Acetyl-CoA + Hexanoyl-CoA (n-C6:0CoA) <-> 3-Oxooctanoyl-CoA + CoA  (cytosol)
   Genes: WP_020333587.1 or WP_020333785.1 or WP_020334580.1

26. 3-hydroxyacyl-CoA dehydrogenase (3-oxooctanoyl-CoA), EC 1.1.1.35
   3-Oxooctanoyl-CoA + H+ + NADH <-> (S)-3-Hydroxyoctanoyl-CoA + NAD+  (cytosol)
   Genes: WP_014230439.1 or WP_020334579.1

27. 3-hydroxyacyl-CoA dehydrogenase (3-oxooctanoyl-CoA), EC 1.1.1.35
   (S)-3-Hydroxyoctanoyl-CoA + NAD+ -> 3-Oxooctanoyl-CoA + H+ + NADH  (cytosol)
   Genes: WP_014230439.1 or WP_014230768.1 or WP_020334579.1

28. Acetyl-CoA C-acyltransferase (octanoyl-CoA) (r), EC 2.3.1.9
   Acetyl-CoA + Octanoyl-CoA (n-C8:0CoA) <-> 3-Oxodecanoyl-CoA + CoA  (cytosol)
   Genes: WP_020333587.1 or WP_020333785.1 or WP_020334580.1

29. 3-hydroxyacyl-CoA dehydrogenase (3-oxodecanoyl-CoA), EC 1.1.1.35
   3-Oxodecanoyl-CoA + H+ + NADH <-> (S)-3-Hydroxydecanoyl-CoA + NAD+  (cytosol)
   Genes: WP_014230439.1 or WP_020334579.1

30. 3-hydroxyacyl-CoA dehydratase (3-hydroxydecanoyl-CoA), EC 4.2.1.74
   (S)-3-Hydroxydecanoyl-CoA <-> Trans-Dec-2-enoyl-CoA + H2O  (cytosol)
   Genes: WP_014230439.1 or WP_020333788.1 or WP_020334579.1 or WP_020336011.1

31. Acyl-CoA dehydrogenase (decanoyl-CoA), EC 1.3.99.3
   Decanoyl-CoA (n-C10:0CoA) + FAD <-> Trans-Dec-2-enoyl-CoA + FADH2  (cytosol)
   Genes: WP_020333001.1 or WP_020335125.1 or WP_020336012.1

32. 3-hydroxyacyl-CoA dehydrogenase (3-oxodecanoyl-CoA), EC 1.1.1.35
   (S)-3-Hydroxydecanoyl-CoA + NAD+ -> 3-Oxodecanoyl-CoA + H+ + NADH  (cytosol)
   Genes: WP_014230439.1 or WP_014230768.1 or WP_020334579.1

33. Acetyl-CoA C-acyltransferase (dodecanoyl-CoA) (r), EC 2.3.1.9
   Acetyl-CoA + Dodecanoyl-CoA (n-C12:0CoA) <-> 3-Oxotetradecanoyl-CoA + CoA  (cytosol)
   Genes: WP_020333587.1 or WP_020333785.1 or WP_020334580.1

34. 3-hydroxyacyl-CoA dehydrogenase (3-oxotetradecanoyl-CoA), EC 1.1.1.35
   3-Oxotetradecanoyl-CoA + H+ + NADH <-> (S)-3-Hydroxytetradecanoyl-CoA + NAD+  (cytosol)
   Genes: WP_014230439.1 or WP_020334579.1

35. 3-hydroxyacyl-CoA dehydrogenase (3-oxotetradecanoyl-CoA), EC 1.1.1.35
   (S)-3-Hydroxytetradecanoyl-CoA + NAD+ -> 3-Oxotetradecanoyl-CoA + H+ + NADH  (cytosol)
   Genes: WP_014230439.1 or WP_014230768.1 or WP_020334579.1

36. Acetyl-CoA C-acyltransferase (tetradecanoyl-CoA) (r), EC 2.3.1.9
   Acetyl-CoA + Tetradecanoyl-CoA (n-C14:0CoA) <-> 3-Oxohexadecanoyl-CoA + CoA  (cytosol)
   Genes: WP_020333587.1 or WP_020333785.1 or WP_020334580.1

37. 3-hydroxyacyl-CoA dehydrogenase (3-oxohexadecanoyl-CoA), EC 1.1.1.35
   3-Oxohexadecanoyl-CoA + H+ + NADH <-> (S)-3-Hydroxyhexadecanoyl-CoA + NAD+  (cytosol)
   Genes: WP_014230439.1 or WP_020334579.1

38. 3-hydroxyacyl-CoA dehydrogenase (3-oxohexadecanoyl-CoA), EC 1.1.1.35
   (S)-3-Hydroxyhexadecanoyl-CoA + NAD+ -> 3-Oxohexadecanoyl-CoA + H+ + NADH  (cytosol)
   Genes: WP_014230439.1 or WP_014230768.1 or WP_020334579.1

39. Acetyl-CoA acyltransferase (hexadecanoyl-CoA), (r)
   3-Oxooctadecanoyl-CoA + CoA <-> Acetyl-CoA + Palmitoyl-CoA (n-C16:0CoA)  (cytosol)
   Genes: WP_020333587.1 or WP_020333785.1 or WP_020334580.1

40. Acetyl-CoA carboxylase, EC 6.4.1.2
   Acetyl-CoA + ATP + Bicarbonate -> ADP + H+ + Malonyl-CoA + Phosphate  (cytosol)
   Genes: WP_014232608.1 or WP_020334018.1 or (WP_014233260.1 and WP_014233261.1 and WP_020335136.1) or (WP_014232608.1 and WP_014233260.1 and WP_014233261.1 and WP_020335136.1)

41. Malonyl-CoA-ACP transacylase, EC 2.3.1.86
   Acyl carrier protein + Malonyl-CoA <-> CoA + Malonyl-[acyl-carrier protein]  (cytosol)
   Genes: WP_020332916.1 or WP_020335642.1 or (WP_004406112.1 and WP_020335642.1)

42. Fatty acid biosynthesis (n-C12:0)
   Acetoacetyl-ACP + 14 H+ + 4 Malonyl-[acyl-carrier protein] + 10 NADPH -> 4 Acyl carrier protein + 4 CO2 + Dodecanoyl-ACP (n-C12:0ACP) + 5 H2O + 10 NADP+  (cytosol)
   Genes: (WP_014231880.1 and WP_014232490.1 and WP_024372813.1) or (WP_014231880.1 and WP_014232616.1 and WP_024372813.1) or (WP_014232490.1 and WP_014232754.1 and WP_024372813.1) or (WP_014232616.1 and WP_014232754.1 and WP_024372813.1)

43. Acetyl-CoA ACP transacylase, EC 2.3.1.86
   Acyl carrier protein + Acetyl-CoA <-> Acetyl-ACP + CoA  (cytosol)
   Genes: WP_014232616.1 or WP_020334842.1 or WP_020335643.1 or (WP_004406112.1 and WP_020335643.1)

44. Beta-ketoacyl-ACP synthase, EC 2.3.1.86
   Acetyl-ACP + H+ + Malonyl-[acyl-carrier protein] -> Acyl carrier protein + Acetoacetyl-ACP + CO2  (cytosol)
   Genes: WP_014232490.1 or WP_014232616.1 or WP_020334842.1

45. Fatty acid biosynthesis (n-C14:0)
   Acetoacetyl-ACP + 17 H+ + 5 Malonyl-[acyl-carrier protein] + 12 NADPH -> 5 Acyl carrier protein + 5 CO2 + 6 H2O + Myristoyl-ACP (n-C14:0ACP) + 12 NADP+  (cytosol)
   Genes: WP_020333736.1 or (WP_014231880.1 and WP_014232490.1 and WP_024372813.1) or (WP_014231880.1 and WP_014232616.1 and WP_024372813.1) or (WP_014232490.1 and WP_014232754.1 and WP_024372813.1) or (WP_014232616.1 and WP_014232754.1 and WP_024372813.1)

46. Phosphatidic acid synthase (Ecoli)
   Glycerol 3-phosphate + 0.14 Cis-hexadec-9-enoyl-[acyl-carrier protein] (n-C16:1) + 0.04 Myristoyl-ACP (n-C14:0ACP) + Cis-octadec-11-enoyl-[acyl-carrier protein] (n-C18:1) + 0.72 Palmitoyl-ACP (n-C16:0ACP) + 0.1 Cis-tetradec-7-enoyl-[acyl-carrier protein] (n-C14:1) -> 2 Acyl carrier protein + 0.02 Phosphatidate (E.coli)  (cytosol)
   Genes: WP_014233066.1 and WP_020334036.1

47. CDP-Diacylglycerol synthetase (Ecoli)
   CTP + H+ + 0.02 Phosphatidate (E.coli) <-> Diphosphate + 0.02 CDPdiacylglycerol (E coli)  (cytosol)
   Genes: WP_024373059.1

48. Phosphatidylserine syntase (Ecoli)
   L-Serine + 0.02 CDPdiacylglycerol (E coli) <-> CMP + H+ + 0.02 Phosphatidylserine (Ecoli)  (cytosol)
   Genes: WP_020334021.1

49. Phosphatidylserine decarboxylase (Ecoli), EC 4.1.1.65
   H+ + 0.02 Phosphatidylserine (Ecoli) -> CO2 + 0.02 Phosphatidylethanolamine (ecoli)  (cytosol)
   Genes: WP_020336190.1

50. Fatty acid biosynthesis (n-C14:1)
   Acetoacetyl-ACP + 16 H+ + 5 Malonyl-[acyl-carrier protein] + 11 NADPH -> 5 Acyl carrier protein + 5 CO2 + 6 H2O + 11 NADP+ + Cis-tetradec-7-enoyl-[acyl-carrier protein] (n-C14:1)  (cytosol)
   Genes: WP_014231880.1 and WP_014232616.1 and WP_014232754.1 and WP_024372813.1

51. Fatty acid biosynthesis (n-C16:0)
   Acetoacetyl-ACP + 20 H+ + 6 Malonyl-[acyl-carrier protein] + 14 NADPH -> 6 Acyl carrier protein + 6 CO2 + 7 H2O + 14 NADP+ + Palmitoyl-ACP (n-C16:0ACP)  (cytosol)
   Genes: WP_020333736.1 or (WP_014231880.1 and WP_014232490.1 and WP_024372813.1) or (WP_014231880.1 and WP_014232616.1 and WP_024372813.1) or (WP_014232490.1 and WP_014232754.1 and WP_024372813.1) or (WP_014232616.1 and WP_014232754.1 and WP_024372813.1)

52. Fatty acid biosynthesis (n-C16:1)
   Acetoacetyl-ACP + 19 H+ + 6 Malonyl-[acyl-carrier protein] + 13 NADPH -> 6 Acyl carrier protein + 6 CO2 + 7 H2O + Cis-hexadec-9-enoyl-[acyl-carrier protein] (n-C16:1) + 13 NADP+  (cytosol)
   Genes: WP_014231880.1 and WP_014232616.1 and WP_014232754.1 and WP_024372813.1

53. Fatty acid biosynthesis (n-C18:1)
   Acetoacetyl-ACP + 22 H+ + 7 Malonyl-[acyl-carrier protein] + 15 NADPH -> 7 Acyl carrier protein + 7 CO2 + 8 H2O + 15 NADP+ + Cis-octadec-11-enoyl-[acyl-carrier protein] (n-C18:1)  (cytosol)
   Genes: WP_020333736.1 or (WP_014231880.1 and WP_014232490.1 and WP_014232616.1 and WP_014232754.1 and WP_024372813.1)

54. 3-hydroxy-myristoyl-ACP synthesis
   Dodecanoyl-ACP (n-C12:0ACP) + 2 H+ + Malonyl-[acyl-carrier protein] + NADPH -> (R)-3-Hydroxytetradecanoyl-[acyl-carrier protein] + Acyl carrier protein + CO2 + NADP+  (cytosol)
   Genes: WP_014233785.1 or WP_020334103.1 or (WP_014232490.1 and WP_024372813.1) or (WP_014232616.1 and WP_024372813.1)

55. Beta-ketoacyl-ACP synthase (2), EC 2.3.1.180
   Acetyl-CoA + H+ + Malonyl-[acyl-carrier protein] -> Acetoacetyl-ACP + CO2 + CoA  (cytosol)
   Genes: WP_020334842.1 or WP_020335643.1

56. Malonyl-ACP decarboxylase, EC 4.1.1.87
   H+ + Malonyl-[acyl-carrier protein] -> Acetyl-ACP + CO2  (cytosol)
   Genes: WP_014232616.1 or WP_020334842.1 or (WP_020332912.1 and WP_020332913.1)

57. Acetyl-CoA C-acyltransferase (decanoyl-CoA) (r), EC 2.3.1.9
   3-Oxododecanoyl-CoA + CoA -> Acetyl-CoA + Decanoyl-CoA (n-C10:0CoA)  (cytosol)
   Genes: WP_020333587.1 or WP_020333785.1 or WP_020334580.1

58. 3-hydroxyacyl-CoA dehydrogenase (3-oxododecanoyl-CoA), EC 1.1.1.35
   3-Oxododecanoyl-CoA + H+ + NADH <-> (S)-3-Hydroxydodecanoyl-CoA + NAD+  (cytosol)
   Genes: WP_014230439.1 or WP_020334579.1

59. 3-hydroxyacyl-CoA dehydrogenase (3-oxododecanoyl-CoA), EC 1.1.1.35
   (S)-3-Hydroxydodecanoyl-CoA + NAD+ -> 3-Oxododecanoyl-CoA + H+ + NADH  (cytosol)
   Genes: WP_014230439.1 or WP_014230768.1 or WP_020334579.1

60. 3-hydroxyacyl-CoA dehydrogenase (3-oxooctadecanoyl-CoA), peroxisomal, EC 1.1.1.35
   3-Oxooctadecanoyl-CoA + H+ + NADH <-> (S)-3-Hydroxyoctadecanoyl-CoA + NAD+  (cytosol)
   Genes: WP_014230439.1 or WP_020334579.1

61. 3-hydroxyacyl-CoA dehydrogenase (3-oxooctadecanoyl-CoA), EC 1.1.1.35
   (S)-3-Hydroxyoctadecanoyl-CoA + NAD+ -> 3-Oxooctadecanoyl-CoA + H+ + NADH  (cytosol)
   Genes: WP_014230439.1 or WP_014230768.1 or WP_020334579.1

Genes: WP_020333587.1, WP_020333785.1, WP_020334580.1, WP_031779209.1, WP_061778630.1, WP_014232608.1, WP_020334018.1, WP_014233260.1, WP_014233261.1, WP_020335136.1, WP_020333001.1, WP_020335125.1, WP_020336012.1, WP_014232616.1, WP_020334842.1, WP_020335643.1, WP_004406112.1, WP_014231880.1, WP_014232490.1, WP_024372813.1, WP_014232754.1, WP_020333736.1, WP_014230439.1, WP_014230768.1, WP_020333788.1, WP_020336011.1, WP_024373059.1, WP_020334579.1, WP_014233785.1, WP_020334103.1, WP_020332912.1, WP_020332913.1, WP_020332916.1, WP_020335642.1, WP_014233066.1, WP_020334036.1, WP_020336190.1, WP_020334021.1

Subsystem: Membrane Lipid Metabolism